One subsystem of EMBL GEMs Dictyoglomus turgidum DSM 6724, a genome-scale metabolic model of Dictyoglomus turgidum DSM 6724: 8 reactions and 4 genes.
The model file names no subsystems; reactions are grouped by the subsystem or pathway that their identifiers have in BiGG, VMH, KEGG or MetaCyc, so a group may be only a fragment of its pathway.

1. Murein L,D-endopeptidase (murein3px3p) (periplasm)
   H2O + Two disacharide linked murein units, tripeptide crosslinked tripeptide (A2pm->A2pm) (middle of chain) -> Two linked disacharide tripeptide murein units (uncrosslinked, middle of chain)  (periplasm)
   Genes: YP_002351995.1 or YP_002352994.1 or YP_002353040.1

2. Murein lytic transglycosylase (murein3p3p) (periplasm)
   Two linked disacharide tripeptide murein units (uncrosslinked, middle of chain) -> 2 N-Acetyl-D-glucosamine(anhydrous)N-Acetylmuramyl-tripeptide  (periplasm)

3. GlcNAc-anhMurNAc tripeptide transport in via proton symport (periplasm)
   N-Acetyl-D-glucosamine(anhydrous)N-Acetylmuramyl-tripeptide [periplasm] + H+ [periplasm] -> N-Acetyl-D-glucosamine(anhydrous)N-Acetylmuramyl-tripeptide [cytosol] + H+ [cytosol]

4. N-Acetyl-D-glucosamine(anhydrous)N-Acetylmuramyl-tripeptide beta -1,4-N-acetylglucosaminidase
   N-Acetyl-D-glucosamine(anhydrous)N-Acetylmuramyl-tripeptide + H2O -> N-Acetyl-D-glucosamine + 1,6-anhydrous-N-Acetylmuramyl-tripeptide  (cytosol)
   Genes: YP_002352574.1

5. N-acetylglucosamine kinase, EC 2.7.1.59
   N-Acetyl-D-glucosamine + ATP -> N-Acetyl-D-glucosamine 6-phosphate + ADP + H+  (cytosol)

6. Anhydrous-N-Acetylmuramyl-tripeptide amidase
   1,6-anhydrous-N-Acetylmuramyl-tripeptide + H2O -> L-alanine-D-glutamate-meso-2,6-diaminoheptanedioate + 1,6-anhydrous-N-Acetylmuramate  (cytosol)

7. UDP-N-acetylmuramate:L-alanyl-gamma-D-glutamyl-meso-diaminopimelate ligase
   L-alanine-D-glutamate-meso-2,6-diaminoheptanedioate + ATP + UDP-N-acetylmuramate -> ADP + H+ + Phosphate + UDP-N-acetylmuramoyl-L-alanyl-D-gamma-glutamyl-meso-2,6-diaminopimelate  (cytosol)

8. 1,6-anhydrous-N-Acetylmuramate kinase
   1,6-anhydrous-N-Acetylmuramate + ATP + H2O -> N-acetylmuramate 6-phosphate + ADP + H+  (cytosol)

Subsystem: Murein Recycling